Organism: Medicago truncatula
Source: MapMan bin assignment (PLAZA 5.0)

Biosynthesis (9):
Medtr7g076150, Medtr4g097530, Medtr1g017220, Medtr3g109730, Medtr7g074680, Medtr7g075840, Medtr8g432620, Medtr2g010540, Medtr8g033360

Modification and degradation (99):
Medtr0009s0340, Medtr0009s0350, Medtr0458s0030, Medtr0618s0020, Medtr1g008140, Medtr1g033050, Medtr1g054880, Medtr1g083470, Medtr1g083490, Medtr1g083500, Medtr1g083510, Medtr1g083520, Medtr1g086190, Medtr1g086210, Medtr1g086540, Medtr1g088020, Medtr1g088040, Medtr1g088225, Medtr2g033970, Medtr2g044660, Medtr2g044810, Medtr2g044880, Medtr2g073390, Medtr2g105560, Medtr2g436040,
Medtr2g436050, Medtr2g436600, Medtr3g008640, Medtr3g008700, Medtr3g008720, Medtr3g010770, Medtr3g010780, Medtr3g033690, Medtr3g091380, Medtr3g095920, Medtr4g005170, Medtr4g005180, Medtr4g025670, Medtr4g025690, Medtr4g025730, Medtr4g035980, Medtr4g051810, Medtr4g074290, Medtr4g087970, Medtr4g087980, Medtr4g120280, Medtr4g120290, Medtr4g124520, Medtr4g124550, Medtr4g124740,
Medtr4g130790, Medtr5g012600, Medtr5g083590, Medtr5g083620, Medtr5g088280, Medtr5g088290, Medtr5g088300, Medtr5g093970, Medtr5g095490, Medtr6g006340, Medtr6g012800, Medtr6g024165, Medtr6g025590, Medtr6g042660, Medtr6g042690, Medtr6g088810, Medtr7g011530, Medtr7g050870, Medtr7g050950, Medtr7g050980, Medtr7g053360, Medtr7g092780, Medtr7g102580, Medtr7g102600, Medtr7g107180,
Medtr7g108875, Medtr7g108890, Medtr7g108900, Medtr7g108905, Medtr7g110420, Medtr7g110430, Medtr7g110440, Medtr7g110490, Medtr7g110510, Medtr7g110560, Medtr7g111560, Medtr7g112580, Medtr7g112590, Medtr8g023150, Medtr8g023310, Medtr8g036225, Medtr8g042900, Medtr8g042910, Medtr8g088610, Medtr8g093460, Medtr8g102380, Medtr8g104580, Medtr8g104645, Medtr8g104655

MapMan bin: Cell wall organisation > pectin > homogalacturonan
Identifier: 21.3.1
Parent bin: Cell wall organisation > pectin
Child terms with annotated genes: Cell wall organisation > pectin > homogalacturonan > biosynthesis (9); Cell wall organisation > pectin > homogalacturonan > modification and degradation (99)
